# Phosphatidylinositol signaling system - Tuber melanosporum
KEGG pathway tml04070
Organism: Tuber melanosporum (Eukaryotes > Fungi > Ascomycetes > Pezizomycetes)
Projected from a reference pathway through KEGG orthologs, so not all of it need apply to this organism.
Class: Environmental Information Processing > Signal transduction

## Reactions
1D-myo-Inositol 3-phosphate => myo-Inositol. 1D-myo-Inositol 3-phosphate + H2O <=> myo-Inositol + Orthophosphate (R01187, EC 3.1.3.25). Catalysed by myo-inositol-1(or 4)-monophosphatase: GSTUM_00010971001.
myo-Inositol + CDP-diacylglycerol => 1-Phosphatidyl-D-myo-inositol. CDP-diacylglycerol + myo-Inositol <=> CMP + 1-Phosphatidyl-D-myo-inositol (R01802, EC 2.7.8.11). Catalysed by CDP-diacylglycerol--inositol 3-phosphatidyltransferase: GSTUM_00002565001, GSTUM_00010381001.
1-Phosphatidyl-D-myo-inositol => 1,2-Diacyl-sn-glycerol + Inositol 1-phosphate. 1-Phosphatidyl-D-myo-inositol + H2O <=> Inositol 1-phosphate + 1,2-Diacyl-sn-glycerol (R03332, EC 3.1.4.11). Catalysed by phosphatidylinositol phospholipase C, delta: GSTUM_00002161001.
Inositol 1-phosphate => myo-Inositol. Inositol 1-phosphate + H2O <=> myo-Inositol + Orthophosphate (R01185, EC 3.1.3.25). Catalysed by myo-inositol-1(or 4)-monophosphatase: GSTUM_00010971001.
Phosphatidate => CDP-diacylglycerol. CTP + Phosphatidate <=> Diphosphate + CDP-diacylglycerol (R01799, EC 2.7.7.41). Catalysed by phosphatidate cytidylyltransferase: GSTUM_00001965001.
1-Phosphatidyl-D-myo-inositol => 1-Phosphatidyl-1D-myo-inositol 4-phosphate. ATP + 1-Phosphatidyl-D-myo-inositol <=> ADP + 1-Phosphatidyl-1D-myo-inositol 4-phosphate (R03361, EC 2.7.1.67). Catalysed by phosphatidylinositol 4-kinase A: GSTUM_00011954001; phosphatidylinositol 4-kinase type 2: GSTUM_00002170001; phosphatidylinositol 4-kinase B: GSTUM_00010272001.
1-Phosphatidyl-1D-myo-inositol 4-phosphate => 1-Phosphatidyl-D-myo-inositol 4,5-bisphosphate. ATP + 1-Phosphatidyl-1D-myo-inositol 4-phosphate <=> ADP + 1-Phosphatidyl-D-myo-inositol 4,5-bisphosphate (R03469, EC 2.7.1.68). Catalysed by 1-phosphatidylinositol-4-phosphate 5-kinase: GSTUM_00000277001.
1-Phosphatidyl-D-myo-inositol 4,5-bisphosphate => D-myo-Inositol 1,4,5-trisphosphate + 1,2-Diacyl-sn-glycerol. 1-Phosphatidyl-D-myo-inositol 4,5-bisphosphate + H2O <=> D-myo-Inositol 1,4,5-trisphosphate + 1,2-Diacyl-sn-glycerol (R03435, EC 3.1.4.11). Catalysed by phosphatidylinositol phospholipase C, delta: GSTUM_00002161001.
myo-Inositol 4-phosphate => myo-Inositol. myo-Inositol 4-phosphate + H2O <=> myo-Inositol + Orthophosphate (R01186, EC 3.1.3.25). Catalysed by myo-inositol-1(or 4)-monophosphatase: GSTUM_00010971001.
1D-myo-Inositol 1,3,4,6-tetrakisphosphate => 1D-myo-Inositol 1,3,4,5,6-pentakisphosphate. ATP + 1D-myo-Inositol 1,3,4,6-tetrakisphosphate <=> ADP + 1D-myo-Inositol 1,3,4,5,6-pentakisphosphate (R03478, EC 2.7.1.140). Catalysed by inositol-polyphosphate multikinase: GSTUM_00004386001.
1D-myo-Inositol 1,3,4,5,6-pentakisphosphate => Phytic acid. Phytic acid + ADP <=> 1D-myo-Inositol 1,3,4,5,6-pentakisphosphate + ATP (R05202, EC 2.7.1.158). Catalysed by inositol-pentakisphosphate 2-kinase: GSTUM_00004198001, GSTUM_00010933001.
Phytic acid => 1-Diphosinositol pentakisphosphate. ATP + Phytic acid <=> ADP + 1-Diphosinositol pentakisphosphate (R05799, EC 2.7.4.24). Catalysed by inositol-hexakisphosphate/diphosphoinositol-pentakisphosphate 1-kinase: GSTUM_00012052001.
1-Diphosinositol pentakisphosphate => 1D-myo-Inositol 1,5-bis(diphosphate) 2,3,4,6-tetrakisphosphate. ATP + 1-Diphosinositol pentakisphosphate <=> ADP + 1D-myo-Inositol 1,5-bis(diphosphate) 2,3,4,6-tetrakisphosphate (R10548, EC 2.7.4.21). Catalysed by inositol-hexakisphosphate 5-kinase: GSTUM_00004324001.
Phytic acid => 5-PP-InsP5. ATP + Phytic acid <=> ADP + 5-PP-InsP5 (R09087, EC 2.7.4.21). Catalysed by inositol-hexakisphosphate 5-kinase: GSTUM_00004324001.
5-PP-InsP5 => 1D-myo-Inositol 1,5-bis(diphosphate) 2,3,4,6-tetrakisphosphate. ATP + 5-PP-InsP5 <=> ADP + 1D-myo-Inositol 1,5-bis(diphosphate) 2,3,4,6-tetrakisphosphate (R08964, EC 2.7.4.24). Catalysed by inositol-hexakisphosphate/diphosphoinositol-pentakisphosphate 1-kinase: GSTUM_00012052001.
1D-myo-Inositol 1,3,4,5-tetrakisphosphate => 1D-myo-Inositol 1,3,4,5,6-pentakisphosphate. ATP + 1D-myo-Inositol 1,3,4,5-tetrakisphosphate <=> ADP + 1D-myo-Inositol 1,3,4,5,6-pentakisphosphate (R10953, EC 2.7.1.151). Catalysed by inositol-polyphosphate multikinase: GSTUM_00004386001.
D-myo-Inositol 1,4,5-trisphosphate => 1D-myo-Inositol 1,4,5,6-tetrakisphosphate. ATP + D-myo-Inositol 1,4,5-trisphosphate <=> ADP + 1D-myo-Inositol 1,4,5,6-tetrakisphosphate (R05800, EC 2.7.1.151). Catalysed by inositol-polyphosphate multikinase: GSTUM_00004386001.
1D-myo-Inositol 1,4,5,6-tetrakisphosphate => 1D-myo-Inositol 1,3,4,5,6-pentakisphosphate. ATP + 1D-myo-Inositol 1,4,5,6-tetrakisphosphate <=> ADP + 1D-myo-Inositol 1,3,4,5,6-pentakisphosphate (R05801, EC 2.7.1.151). Catalysed by inositol-polyphosphate multikinase: GSTUM_00004386001.
1-Phosphatidyl-D-myo-inositol 4,5-bisphosphate => 1-Phosphatidyl-1D-myo-inositol 4-phosphate. 1-Phosphatidyl-D-myo-inositol 4,5-bisphosphate + H2O <=> 1-Phosphatidyl-1D-myo-inositol 4-phosphate + Orthophosphate (R04404, EC 3.1.3.36). Catalysed by inositol polyphosphate 5-phosphatase INPP5B/F: GSTUM_00006522001; synaptojanin: GSTUM_00001508001.
1-Phosphatidyl-D-myo-inositol => 1-Phosphatidyl-1D-myo-inositol 3-phosphate. ATP + 1-Phosphatidyl-D-myo-inositol <=> ADP + 1-Phosphatidyl-1D-myo-inositol 3-phosphate (R03362, EC 2.7.1.137). Catalysed by phosphatidylinositol 3-kinase: GSTUM_00004848001.
1-Phosphatidyl-1D-myo-inositol 3-phosphate => 1-Phosphatidyl-1D-myo-inositol 3,5-bisphosphate. ATP + 1-Phosphatidyl-1D-myo-inositol 3-phosphate <=> ADP + 1-Phosphatidyl-1D-myo-inositol 3,5-bisphosphate (R05802, EC 2.7.1.150). Catalysed by 1-phosphatidylinositol-3-phosphate 5-kinase: GSTUM_00011273001.
1-Phosphatidyl-1D-myo-inositol 3,5-bisphosphate => 1-Phosphatidyl-1D-myo-inositol 5-phosphate. 1-Phosphatidyl-1D-myo-inositol 3,5-bisphosphate + H2O <=> 1-Phosphatidyl-1D-myo-inositol 5-phosphate + Orthophosphate (R10928, EC 3.1.3.95). Catalysed by myotubularin-related protein 6/7/8: GSTUM_00004071001.
Phosphatidylinositol-3,4,5-trisphosphate => 1-Phosphatidyl-1D-myo-inositol 3,4-bisphosphate. Phosphatidylinositol-3,4,5-trisphosphate + H2O <=> 1-Phosphatidyl-1D-myo-inositol 3,4-bisphosphate + Orthophosphate (R09827, EC 3.1.3.36). Catalysed by inositol polyphosphate 5-phosphatase INPP5B/F: GSTUM_00006522001; synaptojanin: GSTUM_00001508001.
1-Phosphatidyl-1D-myo-inositol 4-phosphate => 1,2-Diacyl-sn-glycerol + 1D-myo-Inositol 1,4-bisphosphate. 1-Phosphatidyl-1D-myo-inositol 4-phosphate + H2O <=> 1D-myo-Inositol 1,4-bisphosphate + 1,2-Diacyl-sn-glycerol (R10952, EC 3.1.4.11). Catalysed by phosphatidylinositol phospholipase C, delta: GSTUM_00002161001.
1-Phosphatidyl-1D-myo-inositol 4-phosphate => 1-Phosphatidyl-D-myo-inositol. 1-Phosphatidyl-1D-myo-inositol 4-phosphate + H2O <=> 1-Phosphatidyl-D-myo-inositol + Orthophosphate (R11680, EC 3.1.3.-). Catalysed by phosphatidylinositol 4-phosphatase: GSTUM_00002625001, GSTUM_00011234001.
1-Phosphatidyl-D-myo-inositol => 1-Phosphatidyl-1D-myo-inositol 5-phosphate. ATP + 1-Phosphatidyl-D-myo-inositol <=> ADP + 1-Phosphatidyl-1D-myo-inositol 5-phosphate (R10951, EC 2.7.1.150). Catalysed by 1-phosphatidylinositol-3-phosphate 5-kinase: GSTUM_00011273001.

## Other genes on the map
GSTUM_00001395001: hypothetical protein [K02677; EC 2.7.11.13]
GSTUM_00010275001: hypothetical protein [K02183]
